Galactose metabolism in Lysobacter enzymogenes

Class: Carbohydrate metabolism. Proteins placed by automatic annotation (unreviewed entries).

Member: UDP-glucose 4-epimerase (EC 5.1.3.2). Genes: GLE_2487 (A0A0S2DGT8), GLE_2468 (A0A0S2DH03), GLE_3874 (A0A0S2DL99)
  UDP-alpha-D-glucose = UDP-alpha-D-galactose [RHEA:22168]
